# RNA biosynthesis > DNA-binding transcriptional regulation > beta-sheet DNA-binding domain

Organism: Solanum tuberosum
Source: MapMan bin assignment (Mercator4 v7, UniTato)

RNA biosynthesis > DNA-binding transcriptional regulation > beta-sheet DNA-binding domain > AHL family (31):
- Soltu.DM.01G029400
- Soltu.DM.01G032020
- Soltu.DM.01G032120
- Soltu.DM.01G033400
- Soltu.DM.02G004930
- Soltu.DM.02G022240
- Soltu.DM.02G022280
- Soltu.DM.03G016030
- Soltu.DM.04G030820
- Soltu.DM.04G038060
- Soltu.DM.05G023030
- Soltu.DM.06G012730
- Soltu.DM.06G017620
- Soltu.DM.06G017660
- Soltu.DM.07G022070
- Soltu.DM.08G000340
- Soltu.DM.08G000380
- Soltu.DM.08G001320
- Soltu.DM.08G004190
- Soltu.DM.08G004400
- Soltu.DM.08G022850
- Soltu.DM.08G022870
- Soltu.DM.08G026130
- Soltu.DM.08G026250
- Soltu.DM.08G027680
- Soltu.DM.09G004350
- Soltu.DM.09G026110
- Soltu.DM.11G007780
- Soltu.DM.11G007890
- Soltu.DM.12G004660
- Soltu.DM.12G006640

Identifier: 14.5.8
Parent bin: RNA biosynthesis > DNA-binding transcriptional regulation
Child terms with annotated genes: RNA biosynthesis > DNA-binding transcriptional regulation > beta-sheet DNA-binding domain > AHL family (31)
